L-threonine degradation via oxydo-reductase pathway in Asticcacaulis taihuensis

Class: Amino-acid degradation. Proteins placed by automatic annotation (unreviewed entries).

Sub-pathway: glycine from L-threonine
Step 2 of 2: glycine C-acetyltransferase (EC 2.3.1.29). Genes: kbl (SAMN02927928_1103, A0A1G4QCE6)
  glycine + acetyl-CoA = (2S)-2-amino-3-oxobutanoate + CoA [RHEA:20736]
